Molybdopterin biosynthesis in Streptomyces natalensis ATCC 27448

Class: Cofactor biosynthesis. Proteins placed by automatic annotation (unreviewed entries).

Member: molybdopterin molybdotransferase (EC 2.10.1.1). Genes: SNA_04750 (A0A0D7CS24)
  adenylyl-molybdopterin + molybdate = Mo-molybdopterin + AMP + H(+) [RHEA:35047]
Member: GTP 3',8-cyclase (EC 4.1.99.22). Genes: moaA (SNA_11075, A0A0D7CNV1)
  GTP + AH2 + S-adenosyl-L-methionine = (8S)-3',8-cyclo-7,8-dihydroguanosine 5'-triphosphate + 5'-deoxyadenosine + L-methionine + A + H(+) [RHEA:49576]
Member: cyclic pyranopterin monophosphate synthase (EC 4.6.1.17). Genes: moaC (SNA_04745, A0A0D7CUG2)
  (8S)-3',8-cyclo-7,8-dihydroguanosine 5'-triphosphate = cyclic pyranopterin phosphate + diphosphate [RHEA:49580]
Other members. Genes: SNA_04740 (A0A0D7CSJ2)
